Organism: Rattus norvegicus (translated from human by orthology)
Evidence: text mining, prediction, high-throughput screens or automatic expansion of pathway diagrams; not curated as such by hand

Text-mined or predicted regulation:
Egr1 regulates transcription of [this gene product] [PAZAR, DoRothEA confidence D; PMID 20690147]
Esr1 induces transcription of [this gene product] [ExTRI, PAZAR, DoRothEA confidence D; PMID 12496475]
Transcription factors without a cited paper, each regulates transcription of [this gene product]: A0A8I5ZMQ8, E2f4, Ets1, Fos, Gata2, Gata3, Hnf4a, Mitf, Spi1, Tfap2c [PAZAR, DoRothEA confidence D]; Arid2, Hes1, Stat5b, Thap1 [ReMap, DoRothEA confidence D]; Runx1 [ARACNe-GTEx, PAZAR, DoRothEA confidence D]

Target: A0A8I6GMB2
Identifier: A0A8I6GMB2